Glycerol degradation via glycerol kinase pathway in Cordyceps militaris CM01

Class: Polyol metabolism. Proteins placed by automatic annotation (unreviewed entries).

Other members. Genes: CCM_01737 (G3J705)
